One subsystem of 2819369.3 (emmamglass/ProbioticsAndWomensHealth), a genome-scale metabolic model of Capnocytophaga bilenii: 19 reactions and 25 genes.
The model file names no subsystems; reactions are grouped by the subsystem or pathway that their identifiers have in BiGG, VMH, KEGG or MetaCyc, so a group may be only a fragment of its pathway.
Gene identifiers with a prefix, such as rsy:RSUY_38320, appear to be sequence matches in KEGG and can belong to other species.

reaction | equation | compartment | EC | gene rule | PMID
S-adenosyl-L-methionine:precorrin-4 C11 methyltransferase | Precorrin 4 + S-Adenosyl-L-methionine <=> Precorrin 5 + S-Adenosyl-homocysteine + H+ | cytosol | 2.1.1.133 | rsy:RSUY_38320 | -
Precorrin-4 C11-Methyltransferase | Cobalt-precorrin 4 + S-Adenosyl-L-methionine <=> Cobalt-precorrin 5 + S-Adenosyl-homocysteine | cytosol | 2.1.1.133 | rsy:RSUY_38320 | -
Uroporphyrinogen Methyltransferase | 2 S-Adenosyl-L-methionine + UroporphyrinogenIII <=> Precorrin 2 + 2 S-Adenosyl-homocysteine + H+ | cytosol | 2.1.1.107 | clk:CGC53_00445 | -
S-Adenosyl-L-Methionine:Cobalt-Precorrin-5B (C1)-Methyltransferase | Cobalt-precorrin 5B + S-Adenosyl-L-methionine <=> Cobalt-precorrin 6 + S-Adenosyl-homocysteine + H+ | cytosol | 2.1.1.195 | pth:PTH_0951 or fpa:FPR_29210 or fpr:FP2_02770 | -
FCLT | Protoporphyrin + Fe2+ <=> Heme + 2 H+ | cytosol | 4.99.1.1 | clk:CGC53_03720 | -
(S)-4-Amino-5-oxopentanoate 4,5-aminomutase | L-Glutamate1-semialdehyde <=> 5-Aminolevulinate | cytosol | 5.4.3.8 | tdn:Suden_0601 or clk:CGC53_05675 | -
5-Aminolevulinate hydro-lyase(adding 5-aminolevulinate and | 2 5-Aminolevulinate => 2 H2O + H+ + Porphobilinogen | cytosol | 4.2.1.24 | coc:Coch_1273 | -
(4-[2-carboxyethyl]-3-[carboxymethyl]pyrrol-2-yl)methyltransferase (hydrolysing) | 4 Porphobilinogen + H2O => 4 NH3 + Hydroxymethylbilane | cytosol | 2.5.1.61, 4.3.1.8 | cspu:CGC55_05515 | -
Hydroxymethylbilane hydro-lyase(cyclizing) | Hydroxymethylbilane <=> UroporphyrinogenIII + H2O | cytosol | 4.2.1.75 | clk:CGC53_06155 or capn:CBG49_14110 | -
Uroporphyrinogen Iii Decarboxylase | 4 H+ + UroporphyrinogenIII => 4 CO2 + CoproporphyrinogenIII | cytosol | 4.1.1.37 | coc:Coch_0101 | -
Coproporphyrinogen-Iii:S-Adenosyl-L-Methionine Oxidoreductase(Decarboxylating) | CoproporphyrinogenIII + 2 S-Adenosyl-L-methionine <=> ProtoporphyrinogenIX + 2 CO2 + 2 L-Methionine + 2 5'-Deoxyadenosine | cytosol | 1.3.98.3, 1.3.99.22 | clk:CGC53_10605 or cspu:CGC55_01695 | -
Hydrogenobyrinic-Acid-A,C-Diamide:Cobalt Cobalt-Ligase (Adp-Forming) | Co2+ + Hydrogenobyrinate diamide + H2O + ATP <=> Cob(II)yrinate diamide + ADP + Phosphate + 5 H+ | cytosol | 6.6.1.2 | clk:CGC53_07265 | -
Ferroxidase, Iron Ii:Oxygen Oxidoreductase | O2 + 4 H+ + 4 Fe2+ <=> 4 fe3 + 2 H2O | cytosol | 1.16.3.1 | tcn:H9L16_03020 or sace:GIY23_00520 | -
Magnesium-protoporphyrin IX chelatase | Mg + H2O + ATP + Protoporphyrin <=> Mg-protoporphyrin IX + ADP + Phosphate + 3 H+ | cytosol | 6.6.1.1 | paut:Pdca_14000 or puf:UFO1_1909 or mka:MK0192 | -
RXN-10642 | UroporphyrinogenI + 4 H+ => CoproporphyrinogenI + 4 CO2 | cytosol | 4.1.1.37 | coc:Coch_0101 | -
CobT | Dimethylbenzimidazole + Nicotinate ribonucleotide <=> alpha-Ribazole 5'-phosphate + H+ + Niacin | cytosol | 2.4.2.21 | bpsa:BBU_1201 or bpl:BURPS1106A_1037 | -
chlorophyllide-a:NADP+ oxidoreductase | Divinylprotochlorophyllide + NADPH + H+ <=> Protochlorophyllide + NADP | cytosol | 1.3.1.75 | cij:WG74_05770 | -
4VCR | Chlorophyllide + NADP <=> Divinyl chlorophyllide a + NADPH + H+ | cytosol | 1.3.1.75 | cij:WG74_05770 | -
Anaerobic Cobalt Chelatase | Sirohydrochlorin + Co2+ <=> Cobalt-precorrin 2 + 2 H+ | cytosol | 4.99.1.3 | kal:KALB_1452 | -

Subsystem: Porphyrin and chlorophyll metabolism